A KEGG organism pathway
Organism: Cardiocondyla obscurior (Eukaryotes > Animals > Insects > Hymenoptera)
The steps and any description are KEGG's general ones. This genome's genes are matched to them by orthology.
Only part of this genome's gene assignments is listed here.

[Interactions and regulation (reference wiring, genes placed by orthology)]
Aos inhibits Egfr.
Egfr activates Drk.
Sos binds Drk.
Ras85d binds Drk.
Ras85d activates Raf/139110295 [BRAF].
Raf/139110295 [BRAF] phosphorylates Dsor1.
Dsor1 phosphorylates Rl.
Rl phosphorylates Pnt.
Rl inhibits Aop.
Pnt inhibits Br.

[Genes]
Aos (139102843): protein giant-lens (argos) [K02104]
139103504: piwi-like protein Siwi [K02156]
Br (139108465): broad-complex core protein [K02174]
139110408: bruno [K02177]
139107143: formin 2 [K02184]
139109361: a component of the cytoplasm (encore) [K02360]
N (139107304): Notch 1 [K02599]
Orb2 (139103570): cytoplasmic polyadenylation element-binding protein [K02602]
Orb (139103572): cytoplasmic polyadenylation element-binding protein [K02602]
Pnt (139109811): C-ets-1 [K02678]
Sos (139105336): son of sevenless [K03099]
Aop (139106901): ETS translocation variant 6/7 [K03211]
Egfr (139110493): epidermal growth factor receptor [K04361; EC 2.7.10.1]
Drk (139111552): growth factor receptor-bound protein 2 [K04364]
Raf (139109218): B-Raf proto-oncogene serine/threonine-protein kinase [K04365; EC 2.7.11.1]
139110295: B-Raf proto-oncogene serine/threonine-protein kinase [K04365; EC 2.7.11.1]
Dsor1 (139111760): mitogen-activated protein kinase kinase 1 [K04368; EC 2.7.12.2]
Rl (139101247): mitogen-activated protein kinase 1/3 [K04371; EC 2.7.11.24]
Ras85d (139111770): GTPase KRas [K07827]

This pathway is Dorso-ventral axis formation - Cardiocondyla obscurior.
KEGG pathway cobs04320
Class: Organismal Systems > Development and regeneration
